Organism: Glycomyces paridis. Proteins placed by automatic annotation (unreviewed entries).

Other members. Genes: E9998_14565 (A0A4S8PBF2), E9998_13520 (A0A4S8PHW4)

Pathway: xylan degradation (glycan degradation) in Glycomyces paridis.
